Protein export - Segatella copri
KEGG pathway pcoi03060
Organism: Segatella copri (Prokaryotes > Bacteria > Bacteroidota > Segatella)
Genes are placed on KEGG's reference pathway by orthology. The organism may not use every step.
Only part of this genome's gene assignments is listed here.
Class: Genetic Information Processing > Folding, sorting and degradation

Genes
secA (LK433_11970): preprotein translocase subunit SecA [K03070; EC 7.4.2.8]
secE (LK433_00570): preprotein translocase subunit SecE [K03073]
secG (LK433_12090): preprotein translocase subunit SecG [K03075]
secY (LK433_00405): preprotein translocase subunit SecY [K03076]
ffh (LK433_06955): signal recognition particle subunit SRP54 [K03106; EC 3.6.5.4]
ftsY (LK433_09155): fused signal recognition particle receptor [K03110]
yajC (LK433_06700): preprotein translocase subunit YajC [K03210]
yidC (LK433_11595): YidC/Oxa1 family membrane protein insertase [K03217]
secDF (LK433_02925): SecD/SecF fusion protein [K12257]
